Phenazine biosynthesis - Sagittula sp. MA-2
KEGG pathway sagz00405
Organism: Sagittula sp. MA-2 (Prokaryotes > Bacteria > Alphaproteobacteria > Sagittula)
Projected from a reference pathway through KEGG orthologs, so not all of it need apply to this organism.
Class: Metabolism > Biosynthesis of other secondary metabolites

## Reactions
  (5S,6S)-6-Amino-5-hydroxycyclohexa-1,3-diene-1-carboxylate <=> (1R,6S)-6-Amino-5-oxocyclohex-2-ene-1-carboxylate (R09707, EC 5.3.3.17). Catalysed by trans-2,3-dihydro-3-hydroxyanthranilate isomerase: QNI11_04875.
  5-Methylphenazine-1-carboxylate => Pyocyanine. 5-Methylphenazine-1-carboxylate + NADH + Oxygen <=> Pyocyanine + NAD+ + CO2 + H2O (R11346, EC 1.14.13.218). Catalysed by 5-methylphenazine-1-carboxylate 1-monooxygenase: QNI11_16335.
  Chorismate => Anthranilate. Chorismate + L-Glutamine <=> Anthranilate + Pyruvate + L-Glutamate (R00986, EC 4.1.3.27). Catalysed by anthranilate synthase component I: trpE (QNI11_09570); anthranilate synthase component II: QNI11_09120.
  Phenazine-1-carboxylate => 1-Hydroxyphenazine. Phenazine-1-carboxylate + NADH + Oxygen + H+ <=> 1-Hydroxyphenazine + NAD+ + CO2 + H2O (R11578, EC 1.14.13.218). Catalysed by 5-methylphenazine-1-carboxylate 1-monooxygenase: QNI11_16335.
